Lipoprotein biosynthesis (N-acyl transfer) in Planctopirus ephydatiae

Class: Protein modification. Proteins placed by automatic annotation (unreviewed entries).

Member: apolipoprotein N-acyltransferase (EC 2.3.1.269). Genes: lnt (Spb1_39580, A0A518GTV7)
  N-terminal S-1,2-diacyl-sn-glyceryl-L-cysteinyl-[lipoprotein] + a glycerophospholipid = N-acyl-S-1,2-diacyl-sn-glyceryl-L-cysteinyl-[lipoprotein] + a 2-acyl-sn-glycero-3-phospholipid + H(+) [RHEA:48228]
